Organism: Rhodoferax sediminis. Proteins placed by automatic annotation (unreviewed entries).

Sub-pathway: 2-hydroxy-3-oxobutyl phosphate from D-ribulose 5-phosphate
Step 1 of 1: 3,4-dihydroxy-2-butanone-4-phosphate synthase (EC 4.1.99.12). Genes: ribB (EUB48_07660, A0A515D9U8)
  D-ribulose 5-phosphate = (2S)-2-hydroxy-3-oxobutyl phosphate + formate + H(+) [RHEA:18457]

Sub-pathway: 5-amino-6-(D-ribitylamino)uracil from GTP
Step 2 of 4: diaminohydroxyphosphoribosylaminopyrimidine deaminase (EC 3.5.4.26); 5-amino-6-(5-phosphoribosylamino)uracil reductase (EC 1.1.1.193). Genes: ribD (EUB48_07670, A0A515D9U3)
  2,5-diamino-6-hydroxy-4-(5-phosphoribosylamino)-pyrimidine + H2O + H(+) = 5-amino-6-(5-phospho-D-ribosylamino)uracil + NH4(+) [RHEA:21868]
  5-amino-6-(5-phospho-D-ribitylamino)uracil + NADP(+) = 5-amino-6-(5-phospho-D-ribosylamino)uracil + NADPH + H(+) [RHEA:17845]

Sub-pathway: riboflavin from 2-hydroxy-3-oxobutyl phosphate and 5-amino-6-(D-ribitylamino)uracil
Step 1 of 2: 6,7-dimethyl-8-ribityllumazine synthase (EC 2.5.1.78). Genes: ribH (EUB48_07655, A0A515D9T2), ribH (EUB48_13505, A0A515DCV7)
  (2S)-2-hydroxy-3-oxobutyl phosphate + 5-amino-6-(D-ribitylamino)uracil = 6,7-dimethyl-8-(1-D-ribityl)lumazine + phosphate + 2 H2O + H(+) [RHEA:26152]

Not placed at a step:
Other members. Genes: EUB48_10870 (A0A515DH93)

Pathway: riboflavin biosynthesis (cofactor biosynthesis) in Rhodoferax sediminis.
